Thiamine diphosphate biosynthesis in Xanthomonas oryzae pv. oryzae PXO99A

Class: Cofactor biosynthesis. Proteins placed by automatic annotation (unreviewed entries).

Sub-pathway: thiamine phosphate from 4-amino-2-methyl-5-diphosphomethylpyrimidine and 4-methyl-5-(2-phosphoethyl)-thiazole
Step 1 of 1: thiamine phosphate synthase (EC 2.5.1.3). Genes: thiE (PXO_02388, A0A0K0GP21)
  2-(2-carboxy-4-methylthiazol-5-yl)ethyl phosphate + 4-amino-2-methyl-5-(diphosphooxymethyl)pyrimidine + 2 H(+) = thiamine phosphate + CO2 + diphosphate [RHEA:47848]
  2-[(2R,5Z)-2-carboxy-4-methylthiazol-5(2H)-ylidene]ethyl phosphate + 4-amino-2-methyl-5-(diphosphooxymethyl)pyrimidine + 2 H(+) = thiamine phosphate + CO2 + diphosphate [RHEA:47844]
  4-methyl-5-(2-phosphooxyethyl)-thiazole + 4-amino-2-methyl-5-(diphosphooxymethyl)pyrimidine + H(+) = thiamine phosphate + diphosphate [RHEA:22328]

Sub-pathway: thiamine diphosphate from thiamine phosphate
Step 1 of 1: thiamine-phosphate kinase (EC 2.7.4.16). Genes: thiL (PXO_04395, A0A0K0GHS6)
  thiamine phosphate + ATP = thiamine diphosphate + ADP [RHEA:15913]

Not placed at a step:
Other members. Genes: thiD (PXO_00132, A0A0K0GIZ7)
